Riboflavin/FAD biosynthesis in Prochlorococcus marinus sub marinus CCMP1375 SS120

Genome GCF_000007925.1 (Cyanobacteriota); 8 of 12 orthologous groups present.

- ribA, GTP cyclohydrolase II (COG0807; EC 3.5.4.25): PRO_RS04640 (WP_011125095.1, 546 aa)
  GTP + 4 H2O = 2,5-diamino-6-hydroxy-4-(5-phosphoribosylamino)-pyrimidine + formate + 2 phosphate + 3 H(+)
- ArfB, 2-amino-5-formylamino-6-ribosylaminopyrimidin-4-one 5'-monophosphate deformylase (COG1402; EC 3.5.1.102): PRO_RS01325 (WP_011124419.1, 266 aa), PRO_RS02705 (WP_011124685.1, 277 aa)
  2-amino-5-formylamino-6-(5-phospho-D-ribosylamino)pyrimidin-4(3H)-one + H2O = 2,5-diamino-6-(1-D-ribosylamino)pyrimidin-4(3H)-one 5'-phosphate + formate + H(+)
- RibD1, Diaminohydroxyphosphoribosylaminopyrimidine deaminase (COG0117; EC 3.5.4.26): PRO_RS06590 (WP_011125490.1, 367 aa)
  2,5-diamino-6-hydroxy-4-(5-phosphoribosylamino)-pyrimidine + H2O + H(+) = 5-amino-6-(5-phospho-D-ribosylamino)uracil + NH4(+)
- RibD2, 5-amino-6-(5-phosphoribosylamino)uracil reductase (COG1985; EC 1.1.1.193): PRO_RS00630 (WP_011124281.1, 223 aa), PRO_RS06590 (WP_011125490.1, 367 aa)
  5-amino-6-(5-phospho-D-ribitylamino)uracil + NADP(+) = 5-amino-6-(5-phospho-D-ribosylamino)uracil + NADPH + H(+)
- RibB, 3,4-dihydroxy-2-butanone 4-phosphate synthase (COG0108; EC 4.1.99.12): PRO_RS04640 (WP_011125095.1, 546 aa)
  D-ribulose 5-phosphate = (2S)-2-hydroxy-3-oxobutyl phosphate + formate + H(+)
- RibE, 6,7-dimethyl-8-ribityllumazine synthase (COG0054; EC 2.5.1.78): PRO_RS08880 (WP_011125952.1, 158 aa)
  (2S)-2-hydroxy-3-oxobutyl phosphate + 5-amino-6-(D-ribitylamino)uracil = 6,7-dimethyl-8-(1-D-ribityl)lumazine + phosphate + 2 H2O + H(+)
- RibC, Riboflavin synthase (COG0307; EC 2.5.1.9): PRO_RS02245 (WP_011124593.1, 222 aa)
  2 6,7-dimethyl-8-(1-D-ribityl)lumazine + H(+) = 5-amino-6-(D-ribitylamino)uracil + riboflavin
- RibF1, FAD synthase (COG0196; EC 2.7.7.2): PRO_RS06630 (WP_036891899.1, 316 aa)
  FMN + ATP + H(+) = FAD + diphosphate
Not found in this genome: gch3 (COG2429), RibCA (COG1731), RifK (COG1339), RibL (COG0615)
